AMP biosynthesis via de novo pathway in Saccharomycodes ludwigii

Class: Purine metabolism. Proteins placed by automatic annotation (unreviewed entries).

Sub-pathway: AMP from IMP
Step 1 of 2: adenylosuccinate synthase (EC 6.3.4.4). Genes: SCODWIG_03133 (A0A376B9P5)
  IMP + L-aspartate + GTP = N(6)-(1,2-dicarboxyethyl)-AMP + GDP + phosphate + 2 H(+) [RHEA:15753]
Step 2 of 2: adenylosuccinate lyase (EC 4.3.2.2). Genes: SCODWIG_00967 (A0A376B3E2)
  N(6)-(1,2-dicarboxyethyl)-AMP = fumarate + AMP [RHEA:16853]
  (2S)-2-[5-amino-1-(5-phospho-beta-D-ribosyl)imidazole-4-carboxamido]succinate = 5-amino-1-(5-phospho-beta-D-ribosyl)imidazole-4-carboxamide + fumarate [RHEA:23920]
